# Oxidative phosphorylation - Ammodytes marinus (lesser sand-eel)
KEGG pathway ammm00190
Organism: Ammodytes marinus (lesser sand-eel)
Projected from a reference pathway through KEGG orthologs, so not all of it need apply to this organism.
Only part of this genome's gene assignments is listed here.
Class: Metabolism > Energy metabolism

## Reactions
- Succinate + Quinone => Fumarate + Hydroquinone. Quinone + Succinate <=> Hydroquinone + Fumarate (R02164, EC 1.3.5.1). Catalysed by succinate dehydrogenase (ubiquinone) cytochrome b560 subunit: sdhc (307255593).
- Ubiquinone + NADH + H+ => Ubiquinol + NAD+. Ubiquinone + NADH + H+ + 4 H+ <=> Ubiquinol + NAD+ + 4 H+ (R11945, EC 7.1.1.2). Catalysed by NADH dehydrogenase (ubiquinone) Fe-S protein 8: ndufs8a (307251793), ndufs8b (307256378); NADH dehydrogenase (ubiquinone) flavoprotein 1: LOC307259648 (307259648), ndufv1 (307263667); NADH dehydrogenase (ubiquinone) flavoprotein 2: ndufv2 (307255179).

## Other genes on the map
- uqcrc2a (307262784): ubiquinol-cytochrome c reductase core subunit 2 [K00415]
- uqcrc2b (307267316): ubiquinol-cytochrome c reductase core subunit 2 [K00415]
- uqcrh (307253814): ubiquinol-cytochrome c reductase subunit 6 [K00416]
- LOC307255973 (307255973): ubiquinol-cytochrome c reductase subunit 6 [K00416]
- uqcr10 (307264916): ubiquinol-cytochrome c reductase subunit 9 [K00419]
- LOC307259136 (307259136): H+/K+-exchanging ATPase subunit alpha [K01542; EC 7.2.2.19]
- atp5pb (307253303): F-type H+-transporting ATPase subunit b [K02127]
- atp5mea (307265361): F-type H+-transporting ATPase subunit e [K02129]
- atp5mf (307262431): F-type H+-transporting ATPase subunit f [K02130]
- LOC307260579 (307260579): F-type H+-transporting ATPase subunit alpha [K02132]
- atp5f1b (307269965): F-type H+-transporting ATPase subunit beta [K02133; EC 7.1.2.2]
- atp5f1d (307253867): F-type H+-transporting ATPase subunit delta [K02134]
- atp5f1e (307253030): F-type H+-transporting ATPase subunit epsilon [K02135]
- atp5f1c (307268663): F-type H+-transporting ATPase subunit gamma [K02136]
- atp5pd (307252413): F-type H+-transporting ATPase subunit d [K02138]
- LOC307255550 (307255550): F-type H+-transporting ATPase subunit g [K02140]
- atp5l (307260833): F-type H+-transporting ATPase subunit g [K02140]
- atp6v1h (307255292): V-type H+-transporting ATPase subunit H [K02144]
- atp6v1ba (307257369): V-type H+-transporting ATPase subunit B [K02147]
- LOC307259054 (307259054): V-type H+-transporting ATPase subunit C [K02148]
- atp6v1c1b (307264590): V-type H+-transporting ATPase subunit C [K02148]
- atp6v1d (307265957): V-type H+-transporting ATPase subunit D [K02149]
- atp6v1e1a (307250901): V-type H+-transporting ATPase subunit E [K02150]
- atp6v1e1b (307268640): V-type H+-transporting ATPase subunit E [K02150]
- atp6v1g1 (307270512): V-type H+-transporting ATPase subunit G [K02152]
- atpv0e2 (307252418): V-type H+-transporting ATPase subunit e [K02153]
- atp6v0e1 (307256451): V-type H+-transporting ATPase subunit e [K02153]
- tcirg1b (307256781): V-type H+-transporting ATPase subunit a [K02154]
- atp6v0a1a (307263551): V-type H+-transporting ATPase subunit a [K02154]
- atp6v0a2a (307265136): V-type H+-transporting ATPase subunit a [K02154]
- atp6v0a2b (307266132): V-type H+-transporting ATPase subunit a [K02154]
- atp6v0a1b (307266456): V-type H+-transporting ATPase subunit a [K02154]
- cox4i1 (307253240): cytochrome c oxidase subunit 4 [K02263]
- LOC307250263 (307250263): cytochrome c oxidase subunit 5a [K02264]
- cox5ab (307255604): cytochrome c oxidase subunit 5a [K02264]
- cox6a1 (307260116): cytochrome c oxidase subunit 6a [K02266]
- cox6b2 (307259764): cytochrome c oxidase subunit 6b [K02267]
- LOC307263995 (307263995): cytochrome c oxidase subunit 6b [K02267]
- cox6b1 (307266764): cytochrome c oxidase subunit 6b [K02267]
- cox6c (307249864): cytochrome c oxidase subunit 6c [K02268]
- cox7c (307261436): cytochrome c oxidase subunit 7c [K02272]
- atp6v0b (307255878): V-type H+-transporting ATPase 21kDa proteolipid subunit [K03661]
- ndufa2 (307261086): NADH dehydrogenase (ubiquinone) 1 alpha subcomplex subunit 2 [K03946]
- ndufa3 (307259077): NADH dehydrogenase (ubiquinone) 1 alpha subcomplex subunit 3 [K03947]
- ndufa8 (307265452): NADH dehydrogenase (ubiquinone) 1 alpha subcomplex subunit 8 [K03952]
- ndufa9a (307250197): NADH dehydrogenase (ubiquinone) 1 alpha subcomplex subunit 9 [K03953]
- ndufab1b (307263605): NADH dehydrogenase (ubiquinone) 1 alpha/beta subcomplex 1, acyl-carrier protein [K03955]
- ndufb2 (307268784): NADH dehydrogenase (ubiquinone) 1 beta subcomplex subunit 2 [K03958]
- ndufb3 (307255144): NADH dehydrogenase (ubiquinone) 1 beta subcomplex subunit 3 [K03959]
- ndufb5 (307254141): NADH dehydrogenase (ubiquinone) 1 beta subcomplex subunit 5 [K03961]
- ndufb8 (307266770): NADH dehydrogenase (ubiquinone) 1 beta subcomplex subunit 8 [K03964]
- ndufb10 (307262383): NADH dehydrogenase (ubiquinone) 1 beta subcomplex subunit 10 [K03966]
- LOC307257697 (307257697): cytochrome c [K08738]
- LOC307258500 (307258500): cytochrome c [K08738]
- LOC307264518 (307264518): cytochrome c [K08738]
- ndufa12 (307268306): NADH dehydrogenase (ubiquinone) 1 alpha subcomplex subunit 12 [K11352]
- ndufa13 (307255827): NADH dehydrogenase (ubiquinone) 1 alpha subcomplex subunit 13 [K11353]

## Modules complete in this genome
- V-type ATPase, eukaryotes (M00160)
